FAD biosynthesis in Zhengella mangrovi

Class: Cofactor biosynthesis. Proteins placed by automatic annotation (unreviewed entries).

Sub-pathway: FAD from FMN
Step 1 of 1: FAD synthase (EC 2.7.7.2); riboflavin kinase (EC 2.7.1.26). Genes: CSC94_14890 (A0A2G1QLX5)
  FMN + ATP + H(+) = FAD + diphosphate [RHEA:17237]
  riboflavin + ATP = FMN + ADP + H(+) [RHEA:14357]
